Glycine cleavage in Granulicella tundricola MP5ACTX9

Genome GCF_000178975.2 (Acidobacteriota); 5 of 5 orthologous groups present.

- GcvP1, Glycine cleavage system protein P (pyridoxal-binding), N-terminal domain (COG0403; EC 1.4.4.2): ACIX9_RS15380 (WP_013581420.1, 452 aa)
  N(6)-[(R)-lipoyl]-L-lysyl-[glycine-cleavage complex H protein] + glycine + H(+) = N(6)-[(R)-S(8)-aminomethyldihydrolipoyl]-L-lysyl-[glycine-cleavage complex H protein] + CO2
- GcvP2, Glycine cleavage system protein P (pyridoxal-binding), C-terminal domain (COG1003; EC 1.4.4.2): ACIX9_RS15395 (WP_013581423.1, 515 aa)
  N(6)-[(R)-lipoyl]-L-lysyl-[glycine-cleavage complex H protein] + glycine + H(+) = N(6)-[(R)-S(8)-aminomethyldihydrolipoyl]-L-lysyl-[glycine-cleavage complex H protein] + CO2
- GcvT, Glycine cleavage system protein T (aminomethyltransferase) (COG0404; EC 2.1.2.10): ACIX9_RS15370 (WP_013581418.1, 381 aa)
  N(6)-[(R)-S(8)-aminomethyldihydrolipoyl]-L-lysyl-[protein] + (6S)-5,6,7,8-tetrahydrofolate = N(6)-[(R)-dihydrolipoyl]-L-lysyl-[protein] + (6R)-5,10-methylene-5,6,7,8-tetrahydrofolate + NH4(+)
- GcvH, Glycine cleavage system protein H (lipoate-binding) (COG0509): ACIX9_RS15375 (WP_013581419.1, 132 aa)
- Lpd, Dihydrolipoyl dehydrogenase (COG1249; EC 1.8.1.4): ACIX9_RS00100 (WP_013578440.1, 489 aa), ACIX9_RS13290 (WP_041597111.1, 468 aa), ACIX9_RS17420 (WP_013581811.1, 469 aa)
  N(6)-[(R)-dihydrolipoyl]-L-lysyl-[protein] + NAD(+) = N(6)-[(R)-lipoyl]-L-lysyl-[protein] + NADH + H(+)
